Organism: Amantichitinum ursilacus. Proteins placed by automatic annotation (unreviewed entries).

Sub-pathway: L-serine from 3-phospho-D-glycerate
Step 2 of 3: phosphoserine transaminase (EC 2.6.1.52). Genes: serC_1 (WG78_06230, A0A0N0GPY0), serC_2 (WG78_18940, A0A0N1JRT7)
  O-phospho-L-serine + 2-oxoglutarate = 3-phosphooxypyruvate + L-glutamate [RHEA:14329]
  4-(phosphooxy)-L-threonine + 2-oxoglutarate = (R)-3-hydroxy-2-oxo-4-phosphooxybutanoate + L-glutamate [RHEA:16573]
Step 3 of 3: phosphoserine phosphatase (EC 3.1.3.3). Genes: serB (WG78_00365, A0A0N0XKX7)
  O-phospho-D-serine + H2O = D-serine + phosphate [RHEA:24873]
  O-phospho-L-serine + H2O = L-serine + phosphate [RHEA:21208]

Pathway: L-serine biosynthesis (amino-acid biosynthesis) in Amantichitinum ursilacus.
